Organism: Panicum hallii
Source: MapMan bin assignment (PLAZA 5.0)

Subgroup 1 (1):
Pahal.6G014900

Subgroup 2 (5):
Pahal.2G462500 Pahal.3G480200 Pahal.7G110600 Pahal.9G086800 Pahal.9G174600

Subgroup 3 (3):
Pahal.3G123600, Pahal.5G237700, Pahal.5G354900

Subgroup 4 (17):
Pahal.9G633800 Pahal.8G248400 Pahal.4G113400 Pahal.7G329100 Pahal.7G183800 Pahal.5G425300 Pahal.1G096100 Pahal.3G499200 Pahal.9G495200 Pahal.3G454600 Pahal.8G255400 Pahal.4G254200 Pahal.5G162800 Pahal.3G289500 Pahal.7G301800 Pahal.2G003700 Pahal.3G209300

Subgroup 5 (2):
Pahal.9G600900, Pahal.4G335200

Subgroup 6 (2):
Pahal.1G382700, Pahal.2G193400

Subgroup 7 (4):
Pahal.3G099900, Pahal.6G302400, Pahal.9G302800, Pahal.9G510800

Subgroup 8 (1):
Pahal.1G001500

Subgroup 9 (11):
Pahal.4G287300, Pahal.2G492500, Pahal.9G190000, Pahal.8G202600, Pahal.5G334800, Pahal.7G153400, Pahal.1G327400, Pahal.7G235700, Pahal.6G294500, Pahal.1G418100, Pahal.2G267900

Subgroup 10 (2):
Pahal.5G252200, Pahal.9G069700

Subgroup 11 (3):
Pahal.3G186800, Pahal.1G440400, Pahal.3G251700

MapMan bin: Cytoskeleton organisation > microtubular network > Kinesin microtubule-based motor protein activities
Identifier: 20.1.3
Parent bin: Cytoskeleton organisation > microtubular network
Child terms with annotated genes: Cytoskeleton organisation > microtubular network > Kinesin microtubule-based motor protein activities > motor protein (Kinesin-1) (1); Cytoskeleton organisation > microtubular network > Kinesin microtubule-based motor protein activities > motor protein (Kinesin-12) (5); Cytoskeleton organisation > microtubular network > Kinesin microtubule-based motor protein activities > motor protein (Kinesin-13) (3); Cytoskeleton organisation > microtubular network > Kinesin microtubule-based motor protein activities > motor protein (Kinesin-14) (17); Cytoskeleton organisation > microtubular network > Kinesin microtubule-based motor protein activities > motor protein (Kinesin-U) (2); Cytoskeleton organisation > microtubular network > Kinesin microtubule-based motor protein activities > motor protein (Kinesin-4) (2); Cytoskeleton organisation > microtubular network > Kinesin microtubule-based motor protein activities > motor protein (Kinesin-5) (4); Cytoskeleton organisation > microtubular network > Kinesin microtubule-based motor protein activities > motor protein (Kinesin-6) (1); Cytoskeleton organisation > microtubular network > Kinesin microtubule-based motor protein activities > motor protein (Kinesin-7) (11); Cytoskeleton organisation > microtubular network > Kinesin microtubule-based motor protein activities > motor protein (Kinesin-8) (2); Cytoskeleton organisation > microtubular network > Kinesin microtubule-based motor protein activities > motor protein (Kinesin-10) (3)
